7-cyano-7-deazaguanine biosynthesis in Blastopirellula marina

Class: Purine metabolism. Proteins placed by automatic annotation (unreviewed entries).

Member: 6-carboxytetrahydropterin synthase (EC 4.1.2.50). Genes: C5Y96_23295 (A0A2S8F0S4), C5Y96_11310 (A0A2S8FML8), C5Y83_09935 (A0A2S8FVL5), C5Y83_04870 (A0A2S8FYM1), C5Y96_03330 (A0A2S8G3A9), C5Y83_00790 (A0A2S8G7S0), C5Y98_04210 (A0A2S8G9M5), C5Y93_25045 (A0A2S8GEW9), C5Y93_14900 (A0A2S8GLE1), C5Y93_11610 (A0A2S8GPG7)
  7,8-dihydroneopterin 3'-triphosphate + H2O = 6-carboxy-5,6,7,8-tetrahydropterin + triphosphate + acetaldehyde + 2 H(+) [RHEA:27966]
Member: 7-carboxy-7-deazaguanine synthase (EC 4.3.99.3). Genes: queE (C5Y98_26070, A0A2S8F881), queE (C5Y98_21315, A0A2S8FDT8), queE (C5Y83_09185, A0A2S8FV75), queE (C5Y96_03920, A0A2S8G3J1), queE (C5Y93_25960, A0A2S8GFE7)
  6-carboxy-5,6,7,8-tetrahydropterin + H(+) = 7-carboxy-7-carbaguanine + NH4(+) [RHEA:27974]
Member: 7-cyano-7-deazaguanine synthase (EC 6.3.4.20). Genes: queC (C5Y96_13490, A0A2S8FGP2), queC (C5Y98_20040, A0A2S8FHR7), queC (C5Y83_17740, A0A2S8FL60)
  7-carboxy-7-carbaguanine + NH4(+) + 2 ATP = 7-cyano-7-carbaguanine + 2 AMP + 2 diphosphate + 2 H(+) [RHEA:27982]
